One subsystem of EMBL GEMs Arcobacter lekithochrous LFT 1 7, a genome-scale metabolic model of Arcobacter lekithochrous LFT 1 7: 3 reactions and 4 genes.
The model file names no subsystems; reactions are grouped by the subsystem or pathway that their identifiers have in BiGG, VMH, KEGG or MetaCyc, so a group may be only a fragment of its pathway.

reaction | equation | compartment | EC | gene rule | PMID
Glycolate oxidase | Glycolate + O2 -> Glyoxylate + Hydrogen peroxide | cytosol | 1.1.3.15 | WP_071628279.1 | -
Glyoxylate oxidase | Glyoxylate + H2O + NAD+ -> 2 H+ + NADH + Oxalate | cytosol | - | WP_071626276.1 or WP_071626503.1 | -
Glycine oxidase | Glycine + H2O + O2 -> Glyoxylate + Hydrogen peroxide + Ammonium | cytosol | 1.4.3.19, 1.4.3.3 | WP_071625084.1 | -

Subsystem: Glyoxylate and dicarboxylate metabolism